pyrimidine salvage pathway

Organism: Arabidopsis lyrata
Source: AlyrataCyc enzyme list, placed on PMN pathways by enzyme name (computationally predicted pathway/genome database)

Identifier: PWYQT-4445
Pathway class: Pyrimidine Nucleotide Biosynthesis
Linked pathways: 5-phospho-α-D-ribose 1-diphosphate -> PRPP biosynthesis; UMP -> UMP biosynthesis I

Summary (from the reference record of this pathway):
General background: Pyrimidine nucleotide are essential compounds required in a plethora of metabolic events that ensure normal growth, development and reproduction of plants [PMID 16669783]. As true for the nucleotides fabricated in the superpathway of purine nucleotides de novo biosynthesis I pyrimidines are produced in a energy consuming biosynthetic pathway (see UMP biosynthesis), hence plants have developed ways to recycle nucleosides and components in metabolic low-cost pathways such as in the pyrimidine salvage pathway (this pathway). It appears that a tight correlation exists in plants which connects pyrimidine de novo biosynthesis and salvage pathway in a coordinately regulated manner [PMID 15820655]. When cells are at rest the demand for nucleotides can be generally satisfied by reusing preformed nucleosides and bases through the corresponding salvage pathways. It has also been reported that in time of high requisition such as germination, pollen tube growth, flowering, and seed set the salvage pathway appears to be the preferred source for nucleotide production during the first few hours which only later on switches over to the de novo biosynthesis of pyrimidine nucleotides [PMID 14977572]. About the pathway: Uridine 5'-monophosphate (UMP) is the end product of the de novo biosynthesis. UMP can be recycled via two compounds involved in pyrimidine metabolism, i.e. the base uracil and the nucleoside uridine. Uracil is the only base that can be directly reused whereas pyrimidine nucleosides such as uridine and cytidine are restored to their corresponding nucleotides UMP and CMP, respectively [PMID 5075284]. The only enzyme that has been functionally characterized in the Arabidopsis pathway is the bi-functional uridine kinase/ uracil phosphoribosyltransferase (AtUK/UPRT1). The uridine kinase activity was found in the N-terminal region of the gene whereas the uracil phosphoribosyltransferase activity was located in the C-terminal region. The molecular function of UK, i.e. catalyzing the formation of uridine 5'-monophosphate (UMP) from uridine and adenine 5'-triphosphate (ATP) and UPRT, i.e. catalyzing the formation of UMP from uracil and phosphoribosyl-α-1-pyrophosphate (PRPP), respectively was confirmed in mutants and double mutants of E. coli [PMID 17143579]. It has been shown that certain enzymes involved in salvage pathways e.g. uracil phosphoribosyltransferase (UPRT) exist in small gene families in plants with the isoforms being differentially expressed either in the cytosol or plastids [PMID 15806101] [PMID 14593172]. The two other enzymes of the Arabidopsis pyrimidine salvage pathway, i.e. the pyrimidin specific 5'-nucleotidase (EC 3.1.3.5) and the uridine nucleosidase (EC 3.2.2.3) have not yet been cloned and remain to be characterized.

Reaction steps:
1. uridine + H2O => D-ribofuranose + uracil (EC 3.2.2.3; URIDINE-NUCLEOSIDASE-RXN)
   enzyme: uridine nucleosidase, encoded by AL4G32440
   follows step 3
2. 5-phospho-α-D-ribose 1-diphosphate + uracil => diphosphate + UMP (EC 2.4.2.9; URACIL-PRIBOSYLTRANS-RXN)
   enzyme: uracil phosphoribosyltransferase, encoded by AL7G48700, AL5G16310, AL5G34880, AL5G16850, AL1G63930, AL7G26410
3. UMP + H2O => uridine + phosphate (EC 3.1.3.5; RXNQT-4150)
   no enzyme is linked to this step in the database
   follows step 4
4. uridine + GTP => H+ + UMP + GDP (EC 2.7.1.48; URKI-RXN)
   no enzyme is linked to this step in the database

Genes (7): AL4G32440, AL7G48700, AL5G16310, AL5G34880, AL5G16850, AL1G63930, AL7G26410
